Organism: Hansschlegelia zhihuaiae. Proteins placed by automatic annotation (unreviewed entries).

Sub-pathway: S-methyl-5-thio-alpha-D-ribose 1-phosphate from S-methyl-5'-thioadenosine (phosphorylase route)
Step 1 of 1: S-methyl-5'-thioadenosine phosphorylase (EC 2.4.2.28). Genes: mtnP (EK403_10075, A0A4Q0MIU1)
  S-methyl-5'-thioadenosine + phosphate = 5-(methylsulfanyl)-alpha-D-ribose 1-phosphate + adenine [RHEA:11852]

Sub-pathway: L-methionine from S-methyl-5-thio-alpha-D-ribose 1-phosphate
Step 1 of 6: S-methyl-5-thioribose-1-phosphate isomerase (EC 5.3.1.23). Genes: mtnA (EK403_16975, A0A4V1KIJ0)
  5-(methylsulfanyl)-alpha-D-ribose 1-phosphate = 5-(methylsulfanyl)-D-ribulose 1-phosphate [RHEA:19989]
  5-deoxy-alpha-D-ribose 1-phosphate = 5-deoxy-D-ribulose 1-phosphate [RHEA:61296]

Pathway: L-methionine biosynthesis via salvage pathway (amino-acid biosynthesis) in Hansschlegelia zhihuaiae.
